# LOC106315751 targets

Organism: Brassica oleracea
Source: PlantRegMap

Genes with the motif in their promoter (928):
LOC106292194, LOC106292235, LOC106292263, LOC106292322, LOC106292323, LOC106292336, LOC106292475, LOC106292578, LOC106292650, LOC106292896, LOC106292988, LOC106293000, LOC106293010, LOC106293046, LOC106293098, LOC106293444, LOC106293456, LOC106293467, LOC106293504, LOC106293517, LOC106293563, LOC106293690, LOC106293701, LOC106293723, LOC106293774,
LOC106293786, LOC106293808, LOC106293844, LOC106293904, LOC106294050, LOC106294075, LOC106294083, LOC106294106, LOC106294112, LOC106294168, LOC106294196, LOC106294257, LOC106294288, LOC106294347, LOC106294401, LOC106294411, LOC106294465, LOC106294475, LOC106294488, LOC106294497, LOC106294873, LOC106294897, LOC106294923, LOC106295021, LOC106295057,
LOC106295138, LOC106295211, LOC106295270, LOC106295294, LOC106295320, LOC106295323, LOC106295354, LOC106295361, LOC106295408, LOC106295420, LOC106295446, LOC106295474, LOC106295527, LOC106295533, LOC106295619, LOC106295726, LOC106295743, LOC106295785, LOC106295797, LOC106295900, LOC106296009, LOC106296085, LOC106296217, LOC106296367, LOC106296450,
LOC106296480, LOC106296538, LOC106296540, LOC106296555, LOC106296622, LOC106296705, LOC106296824, LOC106296837, LOC106296859, LOC106297087, LOC106297105, LOC106297321, LOC106297344, LOC106297356, LOC106297538, LOC106297731, LOC106297761, LOC106297908, LOC106297916, LOC106297924, LOC106297956, LOC106297993, LOC106298039, LOC106298061, LOC106298169,
LOC106298180, LOC106298181, LOC106298217, LOC106298220, LOC106298226, LOC106298247, LOC106298324, LOC106298330, LOC106298334, LOC106298341, LOC106298406, LOC106298521, LOC106298525, LOC106298576, LOC106298598, LOC106298777, LOC106298826, LOC106298834, LOC106298929, LOC106299034, LOC106299205, LOC106299231, LOC106299289, LOC106299308, LOC106299316,
LOC106299538, LOC106299615, LOC106299736, LOC106299813, LOC106299881, LOC106299900, LOC106299915, LOC106299958, LOC106300041, LOC106300174, LOC106300210, LOC106300242, LOC106300256, LOC106300457, LOC106300516, LOC106300543, LOC106300610, LOC106300631, LOC106300789, LOC106300810, LOC106300879, LOC106300918, LOC106300963, LOC106301000, LOC106301100,
LOC106301132, LOC106301283, LOC106301342, LOC106301504, LOC106301563, LOC106301599, LOC106301708, LOC106301829, LOC106301846, LOC106301847, LOC106301901, LOC106302015, LOC106302072, LOC106302075, LOC106302129, LOC106302190, LOC106302418, LOC106302438, LOC106302498, LOC106302530, LOC106302648, LOC106302653, LOC106302709, LOC106302895, LOC106302957,
LOC106302975, LOC106303079, LOC106303105, LOC106303191, LOC106303250, LOC106303287, LOC106303288, LOC106303321, LOC106303369, LOC106303461, LOC106303465, LOC106303664, LOC106303832, LOC106303851, LOC106303869, LOC106304026, LOC106304195, LOC106304224, LOC106304434, LOC106304485, LOC106304489, LOC106304499, LOC106304530, LOC106304582, LOC106304605,
LOC106304616, LOC106304618, LOC106304721, LOC106304765, LOC106304817, LOC106304884, LOC106304903, LOC106304942, LOC106304948, LOC106304968, LOC106304987, LOC106305009, LOC106305036, LOC106305121, LOC106305278, LOC106305349, LOC106305430, LOC106305511, LOC106305536, LOC106305607, LOC106305637, LOC106305656, LOC106305661, LOC106305718, LOC106305750,
LOC106305807, LOC106306017, LOC106306174, LOC106306217, LOC106306404, LOC106306414, LOC106306504, LOC106306566, LOC106306574, LOC106306591, LOC106306684, LOC106306687, LOC106306688, LOC106306743, LOC106306754, LOC106306839, LOC106306858, LOC106307005, LOC106307043, LOC106307073, LOC106307129, LOC106307203, LOC106307303, LOC106307386, LOC106307387,
LOC106307408, LOC106307441, LOC106307471, LOC106307489, LOC106307517, LOC106307551, LOC106307581, LOC106307582, LOC106307583, LOC106307617, LOC106307680, LOC106307771, LOC106307789, LOC106307853, LOC106307877, LOC106307878, LOC106307934, LOC106307997, LOC106308006, LOC106308013, LOC106308021, LOC106308022, LOC106308075, LOC106308231, LOC106308281,
LOC106308299, LOC106308457, LOC106308497, LOC106308523, LOC106308578, LOC106308588, LOC106308639, LOC106308657, LOC106308672, LOC106308755, LOC106308756, LOC106308953, LOC106309008, LOC106309172, LOC106309208, LOC106309245, LOC106309315, LOC106309372, LOC106309450, LOC106309455, LOC106309477, LOC106309751, LOC106309782, LOC106309853, LOC106310022,
LOC106310108, LOC106310195, LOC106310230, LOC106310241, LOC106310268, LOC106310298, LOC106310301, LOC106310332, LOC106310358, LOC106310366, LOC106310389, LOC106310439, LOC106310457, LOC106310477, LOC106310487, LOC106310554, LOC106310671, LOC106310676, LOC106310730, LOC106310763, LOC106310787, LOC106310795, LOC106310807, LOC106310818, LOC106310828,
LOC106310872, LOC106310928, LOC106310997, LOC106311053, LOC106311073, LOC106311156, LOC106311182, LOC106311196, LOC106311253, LOC106311362, LOC106311380, LOC106311388, LOC106311458, LOC106311540, LOC106311568, LOC106311686, LOC106311720, LOC106311729, LOC106311821, LOC106311879, LOC106311902, LOC106311937, LOC106311966, LOC106312097, LOC106312103,
LOC106312109, LOC106312222, LOC106312260, LOC106312285, LOC106312293, LOC106312358, LOC106312406, LOC106312515, LOC106312674, LOC106312713, LOC106312759, LOC106312790, LOC106312862, LOC106313024, LOC106313093, LOC106313227, LOC106313244, LOC106313287, LOC106313325, LOC106313326, LOC106313391, LOC106313392, LOC106313448, LOC106313469, LOC106313473,
LOC106313487, LOC106313622, LOC106313657, LOC106313670, LOC106313680, LOC106313767, LOC106313849, LOC106313935, LOC106313958, LOC106314015, LOC106314072, LOC106314162, LOC106314163, LOC106314196, LOC106314297, LOC106314315, LOC106314348, LOC106314541, LOC106314586, LOC106314600, LOC106314686, LOC106314699, LOC106314710, LOC106314804, LOC106314814,
LOC106314888, LOC106314897, LOC106314910, LOC106314911, LOC106314925, LOC106314949, LOC106315056, LOC106315272, LOC106315278, LOC106315308, LOC106315351, LOC106315366, LOC106315460, LOC106315470, LOC106315532, LOC106315540, LOC106315566, LOC106315625, LOC106315647, LOC106315731, LOC106315853, LOC106315920, LOC106316104, LOC106316146, LOC106316209,
LOC106316274, LOC106316319, LOC106316380, LOC106316387, LOC106316403, LOC106316549, LOC106316645, LOC106316673, LOC106316867, LOC106316920, LOC106316935, LOC106316967, LOC106316982, LOC106317139, LOC106317144, LOC106317212, LOC106317243, LOC106317267, LOC106317421, LOC106317467, LOC106317468, LOC106317530, LOC106317635, LOC106317689, LOC106317699,
LOC106318062, LOC106318074, LOC106318113, LOC106318171, LOC106318235, LOC106318279, LOC106318283, LOC106318295, LOC106318341, LOC106318351, LOC106318383, LOC106318393, LOC106318677, LOC106318771, LOC106318808, LOC106318924, LOC106319053, LOC106319161, LOC106319206, LOC106319210, LOC106319353, LOC106319406, LOC106319425, LOC106319489, LOC106319524,
LOC106319624, LOC106319653, LOC106319759, LOC106319845, LOC106319867, LOC106319932, LOC106319970, LOC106320058, LOC106320104, LOC106320113, LOC106320146, LOC106320275, LOC106320311, LOC106320619, LOC106320620, LOC106320687, LOC106320760, LOC106320768, LOC106320840, LOC106320954, LOC106321015, LOC106321027, LOC106321053, LOC106321073, LOC106321074,
LOC106321076, LOC106321077, LOC106321081, LOC106321108, LOC106321275, LOC106321435, LOC106321479, LOC106321521, LOC106321886, LOC106322025, LOC106322418, LOC106322480, LOC106322640, LOC106322716, LOC106322761, LOC106322762, LOC106322878, LOC106322887, LOC106322979, LOC106322997, LOC106323055, LOC106323085, LOC106323154, LOC106323279, LOC106323331,
LOC106323456, LOC106323483, LOC106323498, LOC106323659, LOC106323662, LOC106323742, LOC106323751, LOC106323836, LOC106323976, LOC106324098, LOC106324123, LOC106324219, LOC106324256, LOC106324312, LOC106324371, LOC106324694, LOC106324744, LOC106324759, LOC106324833, LOC106324870, LOC106324884, LOC106324925, LOC106325174, LOC106325276, LOC106325285,
LOC106325321, LOC106325402, LOC106325435, LOC106325466, LOC106325475, LOC106325521, LOC106325534, LOC106325542, LOC106325627, LOC106325649, LOC106325733, LOC106325872, LOC106325914, LOC106325918, LOC106326042, LOC106326069, LOC106326081, LOC106326112, LOC106326228, LOC106326237, LOC106326239, LOC106326268, LOC106326299, LOC106326334, LOC106326356,
LOC106326360, LOC106326367, LOC106326376, LOC106326443, LOC106326454, LOC106326499, LOC106326527, LOC106326677, LOC106326695, LOC106326759, LOC106326919, LOC106326952, LOC106327007, LOC106327054, LOC106327086, LOC106327102, LOC106327143, LOC106327167, LOC106327170, LOC106327267, LOC106327302, LOC106327474, LOC106327486, LOC106327487, LOC106327500,
LOC106327525, LOC106327576, LOC106327586, LOC106327605, LOC106327648, LOC106327817, LOC106327988, LOC106328014, LOC106328125, LOC106328135, LOC106328136, LOC106328267, LOC106328291, LOC106328308, LOC106328337, LOC106328367, LOC106328430, LOC106328473, LOC106328587, LOC106328641, LOC106328661, LOC106328794, LOC106328809, LOC106328859, LOC106328866,
LOC106329055, LOC106329083, LOC106329147, LOC106329161, LOC106329174, LOC106329186, LOC106329318, LOC106329337, LOC106329363, LOC106329392, LOC106329397, LOC106329468, LOC106329470, LOC106329491, LOC106329624, LOC106329732, LOC106329854, LOC106329855, LOC106329871, LOC106329888, LOC106329905, LOC106329956, LOC106329995, LOC106330044, LOC106330064,
LOC106330117, LOC106330148, LOC106330163, LOC106330172, LOC106330274, LOC106330312, LOC106330331, LOC106330349, LOC106330386, LOC106330432, LOC106330519, LOC106330623, LOC106330677, LOC106330855, LOC106330925, LOC106330967, LOC106331036, LOC106331039, LOC106331112, LOC106331114, LOC106331230, LOC106331238, LOC106331242, LOC106331269, LOC106331354,
LOC106331432, LOC106331480, LOC106331482, LOC106331518, LOC106331530, LOC106331724, LOC106331742, LOC106331844, LOC106331865, LOC106331935, LOC106331981, LOC106331995, LOC106332092, LOC106332118, LOC106332148, LOC106332269, LOC106332297, LOC106332302, LOC106332384, LOC106332411, LOC106332419, LOC106332435, LOC106332493, LOC106332503, LOC106332531,
LOC106332578, LOC106332695, LOC106332699, LOC106332716, LOC106332935, LOC106332951, LOC106333022, LOC106333050, LOC106333051, LOC106333057, LOC106333061, LOC106333135, LOC106333174, LOC106333201, LOC106333379, LOC106333469, LOC106333544, LOC106333563, LOC106333574, LOC106333607, LOC106333630, LOC106333673, LOC106333695, LOC106333721, LOC106333779,
LOC106333793, LOC106333844, LOC106333910, LOC106333948, LOC106333976, LOC106334083, LOC106334084, LOC106334101, LOC106334190, LOC106334196, LOC106334261, LOC106334347, LOC106334465, LOC106334575, LOC106334598, LOC106334601, LOC106334828, LOC106334846, LOC106334849, LOC106334863, LOC106334899, LOC106334923, LOC106334961, LOC106334999, LOC106335074,
LOC106335154, LOC106335180, LOC106335210, LOC106335253, LOC106335312, LOC106335389, LOC106335440, LOC106335537, LOC106335542, LOC106335562, LOC106335742, LOC106335810, LOC106335827, LOC106335879, LOC106335888, LOC106335960, LOC106335973, LOC106335974, LOC106336037, LOC106336198, LOC106336211, LOC106336226, LOC106336281, LOC106336302, LOC106336421,
LOC106336453, LOC106336751, LOC106336942, LOC106336971, LOC106336982, LOC106337022, LOC106337212, LOC106337273, LOC106337281, LOC106337289, LOC106337302, LOC106337503, LOC106337597, LOC106337681, LOC106337892, LOC106337958, LOC106337964, LOC106338014, LOC106338022, LOC106338069, LOC106338082, LOC106338184, LOC106338203, LOC106338442, LOC106338491,
LOC106338564, LOC106338565, LOC106338721, LOC106338762, LOC106338834, LOC106338890, LOC106338920, LOC106339045, LOC106339051, LOC106339058, LOC106339066, LOC106339169, LOC106339226, LOC106339229, LOC106339348, LOC106339400, LOC106339429, LOC106339532, LOC106339627, LOC106339738, LOC106339821, LOC106339844, LOC106339861, LOC106339934, LOC106339939,
LOC106339967, LOC106339986, LOC106340006, LOC106340165, LOC106340171, LOC106340231, LOC106340264, LOC106340302, LOC106340358, LOC106340401, LOC106340442, LOC106340445, LOC106340518, LOC106340533, LOC106340537, LOC106340555, LOC106340580, LOC106340688, LOC106340878, LOC106340924, LOC106340950, LOC106340972, LOC106341104, LOC106341120, LOC106341291,
LOC106341307, LOC106341384, LOC106341409, LOC106341487, LOC106341512, LOC106341562, LOC106341679, LOC106341912, LOC106341914, LOC106341920, LOC106342025, LOC106342080, LOC106342109, LOC106342121, LOC106342492, LOC106342577, LOC106342639, LOC106342657, LOC106342684, LOC106342756, LOC106342801, LOC106342869, LOC106342883, LOC106342907, LOC106342950,
LOC106342986, LOC106343097, LOC106343253, LOC106343286, LOC106343299, LOC106343300, LOC106343410, LOC106343485, LOC106343487, LOC106343547, LOC106343563, LOC106343575, LOC106343591, LOC106343664, LOC106343709, LOC106343717, LOC106343903, LOC106343914, LOC106343993, LOC106344012, LOC106344041, LOC106344126, LOC106344156, LOC106344179, LOC106344230,
LOC106344245, LOC106344279, LOC106344285, LOC106344317, LOC106344397, LOC106344419, LOC106344461, LOC106344499, LOC106344551, LOC106344707, LOC106344821, LOC106344837, LOC106344861, LOC106344982, LOC106345021, orf120, TRNAA-AGC, TRNAF-GAA, TRNAG-GCC, TRNAG-UCC, TRNAK-CUU, TRNAP-AGG, TRNAP-CGG, TRNAP-UGG, TRNAR-ACG,
TRNAR-UCU, TRNAS-GCU, TRNAS-UGA
